Gut microbiome atlas model msp_1844: Sulfur metabolism
Organism: unclassified Phascolarctobacterium (metagenomic species pangenome msp_1844)
3 reactions.
The model file names no subsystems; reactions are grouped by the subsystem or pathway that their identifiers have in BiGG, VMH, KEGG or MetaCyc, so a group may be only a fragment of its pathway.

1. 3'-Phospho-5'-adenylyl sulfate 3'(2')-phosphohydrolase, EC 3.1.3.7
   H2O + 3-phosphoadenylylsulfate → Phosphate + H+ + APS  (cytosol)

2. Sulfur:oxygen oxidoreductase, EC 1.13.11.18
   H2O + O2 + S → H+ + Sulfite  (cytosol)

3. Sulfite:oxygen oxidoreductase, EC 1.8.3.1
   H2O + O2 + Sulfite → H2O2 + Sulfate + H+  (cytosol)